Urate degradation in Gluconobacter aidae

Class: Purine metabolism. Proteins placed by automatic annotation (unreviewed entries).

Sub-pathway: (S)-allantoin from urate
Step 3 of 3: 2-oxo-4-hydroxy-4-carboxy-5-ureidoimidazoline decarboxylase (EC 4.1.1.97). Genes: uraD (GFJ39_02985, A0A7X1VMD3)
  5-hydroxy-2-oxo-4-ureido-2,5-dihydro-1H-imidazole-5-carboxylate + H(+) = (S)-allantoin + CO2 [RHEA:26301]
